A KEGG organism pathway
Organism: Biomphalaria glabrata (bloodfluke planorb) (Eukaryotes > Animals > other Protostomes > Mollusks)
Projected from a reference pathway through KEGG orthologs, so not all of it need apply to this organism.
Only part of this genome's gene assignments is listed here.

## Reactions
* Phenylpyruvate <=> L-Phenylalanine. L-Phenylalanine + 2-Oxoglutarate <=> Phenylpyruvate + L-Glutamate (R00694, EC 2.6.1.1, 2.6.1.5). Catalysed by tyrosine aminotransferase: 106079887; aspartate aminotransferase, cytoplasmic: 106058121; aspartate aminotransferase, mitochondrial: 106079044.
* 3-(4-Hydroxyphenyl)pyruvate <=> L-Tyrosine. L-Tyrosine + 2-Oxoglutarate <=> 3-(4-Hydroxyphenyl)pyruvate + L-Glutamate (R00734, EC 2.6.1.1, 2.6.1.5). Catalysed by tyrosine aminotransferase: 106079887; aspartate aminotransferase, cytoplasmic: 106058121; aspartate aminotransferase, mitochondrial: 106079044.
* L-Phenylalanine => Phenylpyruvate. L-Phenylalanine + H2O + Oxygen <=> Phenylpyruvate + Ammonia + Hydrogen peroxide (R00689, EC 1.4.3.2). Catalysed by L-amino-acid oxidase: 106053389.
* L-Tyrosine => 3-(4-Hydroxyphenyl)pyruvate. L-Tyrosine + H2O + Oxygen <=> 3-(4-Hydroxyphenyl)pyruvate + Ammonia + Hydrogen peroxide (R00729, EC 1.4.3.2). Catalysed by L-amino-acid oxidase: 106053389.

Name of this pathway: Phenylalanine, tyrosine and tryptophan biosynthesis - Biomphalaria glabrata (bloodfluke planorb)
KEGG pathway bgt00400
Class: Metabolism > Amino acid metabolism
